7,8-dihydroneopterin triphosphate biosynthesis in Nocardiopsis flavescens

Class: Cofactor biosynthesis. Proteins placed by automatic annotation (unreviewed entries).

Sub-pathway: 7,8-dihydroneopterin triphosphate from GTP
Step 1 of 1: GTP cyclohydrolase I (EC 3.5.4.16). Genes: folE (SAMN05421803_112205, A0A1M6P1I5)
  GTP + H2O = 7,8-dihydroneopterin 3'-triphosphate + formate + H(+) [RHEA:17473]
